# Cell cycle organisation > cytokinesis > preprophase microtubule organization > microtubule orientation-stabilizing factor (SABRE)

Organism: Elaeis guineensis
Source: MapMan bin assignment (PLAZA 5.0)

Genes assigned to this bin (3):
- p5.00_sc00027_p0027
- p5.00_sc00074_p0062
- p5.00_sc00074_p0063

Identifier: 13.4.1.5
Parent bin: Cell cycle organisation > cytokinesis > preprophase microtubule organization
